# External stimuli response > pathogen > effector-triggered immunity (ETI) network > EDS1-PAD4/SAG101 signalling heterodimers > component PAD4

Organism: Musa acuminata
Source: MapMan bin assignment (PLAZA 5.0)

Genes assigned to this bin (2):
- Ma02_g22600
- Ma06_g14360

Identifier: 26.9.2.4.2
Parent bin: External stimuli response > pathogen > effector-triggered immunity (ETI) network > EDS1-PAD4/SAG101 signalling heterodimers
